Clusters of the STRING functional association network
Organism: Prunus persica

Mixed, incl. Dienelactone hydrolase, and O-acetyltransferase activity: PRUPE_8G209600, PRUPE_5G240200, PRUPE_3G135500, PRUPE_6G054900, PRUPE_5G014700, PRUPE_1G149500
L-arginine transmembrane transport, and Protein of unknown function DUF1997: PRUPE_3G069600, PRUPE_7G165900, PRUPE_3G263500, PRUPE_1G471000, PRUPE_3G069700
Mixed, incl. Arabinosyltransferase activity, and Protein of unknown function DUF716: PRUPE_5G134900, PRUPE_5G227200, PRUPE_2G211300, PRUPE_1G252400, PRUPE_5G022200
Mostly uncharacterized, incl. Sieve element occlusion N-terminus, and PGG domain: PRUPE_8G030300, PRUPE_8G045700, PRUPE_8G235500, PRUPE_8G235300, PRUPE_7G044800, PRUPE_7G143100, PRUPE_7G224000, PRUPE_6G178100, PRUPE_5G035100, PRUPE_5G204100, PRUPE_5G242600, PRUPE_4G014200, PRUPE_4G014100, PRUPE_4G014300, PRUPE_4G036700, PRUPE_4G120700, PRUPE_4G121700, PRUPE_3G049100, PRUPE_3G047600, PRUPE_3G126300, PRUPE_3G224300, PRUPE_3G254000, PRUPE_3G254300, PRUPE_2G017200, PRUPE_2G125400, PRUPE_2G261200, PRUPE_2G291100, PRUPE_1G028400, PRUPE_1G029000, PRUPE_1G347600, PRUPE_1G393300, PRUPE_1G377800, PRUPE_1G479500, PRUPE_8G029900, PRUPE_8G178200, PRUPE_6G217900, PRUPE_4G024900, PRUPE_4G208300, PRUPE_6G114200, PRUPE_5G059300, PRUPE_4G186100, PRUPE_2G048400, PRUPE_3G184300, PRUPE_1G365100, PRUPE_2G311300, PRUPE_2G275600, PRUPE_1G028500, PRUPE_1G028800, PRUPE_1G510900, PRUPE_1G113800, PRUPE_1G205900
Mixed, incl. Sieve element occlusion N-terminus, and PGG domain: PRUPE_8G045700, PRUPE_8G235500, PRUPE_8G235300, PRUPE_7G044800, PRUPE_7G143100, PRUPE_6G178100, PRUPE_5G035100, PRUPE_5G204100, PRUPE_5G242600, PRUPE_4G014200, PRUPE_4G014100, PRUPE_4G014300, PRUPE_4G036700, PRUPE_4G121700, PRUPE_3G047600, PRUPE_2G125400, PRUPE_2G261200, PRUPE_2G291100, PRUPE_1G028400, PRUPE_1G029000, PRUPE_1G347600, PRUPE_1G393300, PRUPE_1G377800, PRUPE_8G029900, PRUPE_8G178200, PRUPE_4G186100, PRUPE_2G048400, PRUPE_3G184300, PRUPE_2G311300, PRUPE_1G028500, PRUPE_1G028800, PRUPE_1G205900
Mixed, incl. Sieve element occlusion N-terminus, and 3-dehydroquinate synthase: PRUPE_7G044800, PRUPE_7G143100, PRUPE_6G178100, PRUPE_5G035100, PRUPE_5G242600, PRUPE_4G014200, PRUPE_4G014100, PRUPE_4G014300, PRUPE_3G047600, PRUPE_2G125400, PRUPE_2G291100, PRUPE_1G029000, PRUPE_8G178200, PRUPE_2G048400, PRUPE_3G184300, PRUPE_1G028500, PRUPE_1G028800, PRUPE_1G205900
Mixed, incl. Sieve element occlusion N-terminus, and Domain of unknown function DUF4408: PRUPE_7G143100, PRUPE_5G242600, PRUPE_4G014200, PRUPE_4G014100, PRUPE_4G014300, PRUPE_2G125400, PRUPE_1G029000, PRUPE_3G184300, PRUPE_1G028500, PRUPE_1G028800, PRUPE_1G205900
Domain of unknown function DUF4408, and Plant protein of unknown function: PRUPE_7G143100, PRUPE_5G242600, PRUPE_2G125400, PRUPE_3G184300, PRUPE_1G205900
Mixed, incl. 3-dehydroquinate synthase, and Zinc finger protein 3-like: PRUPE_6G178100, PRUPE_5G035100, PRUPE_2G291100, PRUPE_8G178200, PRUPE_2G048400
Mixed, incl. WEB family, and Male gamete generation: PRUPE_8G045700, PRUPE_4G036700, PRUPE_2G261200, PRUPE_1G377800, PRUPE_4G186100, PRUPE_2G311300
Mostly uncharacterized, incl. Chloroplast enhancing stress tolerance protein, and Cell wall/vacuolar inhibitor of fructosidase: PRUPE_7G224000, PRUPE_4G120700, PRUPE_3G049100, PRUPE_3G126300, PRUPE_3G224300, PRUPE_3G254000, PRUPE_3G254300, PRUPE_2G017200, PRUPE_1G479500, PRUPE_6G217900, PRUPE_4G024900, PRUPE_4G208300, PRUPE_5G059300, PRUPE_1G365100, PRUPE_2G275600, PRUPE_1G510900, PRUPE_1G113800
Mixed, incl. QWRF family, and Long-chain fatty acid biosynthetic process: PRUPE_7G224000, PRUPE_3G126300, PRUPE_3G224300, PRUPE_3G254000, PRUPE_3G254300, PRUPE_1G479500, PRUPE_4G208300, PRUPE_5G059300, PRUPE_2G275600, PRUPE_1G510900
Mixed, incl. Long-chain fatty acid biosynthetic process, and Fantastic Four domain: PRUPE_7G224000, PRUPE_3G254000, PRUPE_4G208300, PRUPE_5G059300, PRUPE_1G510900
Mixed, incl. Chloroplast enhancing stress tolerance protein, and Cell wall/vacuolar inhibitor of fructosidase: PRUPE_4G120700, PRUPE_3G049100, PRUPE_2G017200, PRUPE_4G024900, PRUPE_1G365100, PRUPE_1G113800
Mixed, incl. Transferase family, and Protein NDR1-like: PRUPE_8G073600, PRUPE_8G184300, PRUPE_5G014200, PRUPE_4G010000, PRUPE_5G236700, PRUPE_4G036100, PRUPE_4G143600, PRUPE_4G208200, PRUPE_3G043100, PRUPE_3G142200, PRUPE_3G252900, PRUPE_3G253800, PRUPE_3G254400, PRUPE_3G253300, PRUPE_2G122000, PRUPE_2G316900, PRUPE_2G320900, PRUPE_1G015400, PRUPE_1G245200, PRUPE_1G524500, PRUPE_8G227900, PRUPE_7G231400, PRUPE_7G196600, PRUPE_5G201400, APL, PRUPE_7G189200, PRUPE_4G026900, PRUPE_4G027000, PRUPE_4G208100, PRUPE_3G164100, PRUPE_3G253600, PRUPE_3G254200, PRUPE_3G252800, PRUPE_3G252700, PRUPE_1G313600, PRUPE_1G030500, PRUPE_1G577900
Mostly uncharacterized, incl. Transcription factor bHLH92/bHLH041-like, and O-malonyltransferase activity: PRUPE_5G236700, PRUPE_4G036100, PRUPE_4G143600, PRUPE_4G208200, PRUPE_3G252900, PRUPE_3G254400, PRUPE_3G253300, PRUPE_1G015400, PRUPE_1G524500, PRUPE_7G196600, PRUPE_7G189200, PRUPE_4G208100, PRUPE_3G164100, PRUPE_3G254200, PRUPE_1G313600, PRUPE_1G030500, PRUPE_1G577900
Mixed, incl. Zinc finger protein 3-like, and Pollen sperm cell differentiation: PRUPE_4G208200, PRUPE_3G254400, PRUPE_3G253300, PRUPE_4G208100, PRUPE_3G164100, PRUPE_1G313600
Mixed, incl. Microfibrillar-associated protein 1, and Ubiquitin-like modifier Hub1/Ubl5: PRUPE_7G191600, PRUPE_6G102700, PRUPE_6G214100, PRUPE_6G317400, PRUPE_2G026300, PRUPE_1G236900, PRUPE_1G345100, PRUPE_8G119200, PRUPE_6G236300, PRUPE_5G184200, PRUPE_6G314900, PRUPE_4G226700, PRUPE_6G162200, PRUPE_1G125400, PRUPE_1G547900
Mixed, incl. Proximal/distal pattern formation, and CW-type Zinc Finger: PRUPE_5G236700, PRUPE_4G036100, PRUPE_4G143600, PRUPE_1G015400, PRUPE_1G524500
Mixed, incl. Ubiquitin-like modifier Hub1/Ubl5, and Transcription elongation regulator 1-like: PRUPE_6G102700, PRUPE_6G317400, PRUPE_1G345100, PRUPE_5G184200, PRUPE_6G314900, PRUPE_6G162200
Mostly uncharacterized, incl. At4g08330-like, and Protein NDR1-like: PRUPE_8G073600, PRUPE_8G184300, PRUPE_5G014200, PRUPE_4G010000, PRUPE_3G043100, PRUPE_3G142200, PRUPE_2G122000, PRUPE_2G316900, PRUPE_2G320900, PRUPE_1G245200, PRUPE_8G227900, PRUPE_7G231400, PRUPE_5G201400, APL, PRUPE_4G026900, PRUPE_4G027000
Mixed, incl. At4g08330-like, and Protein NDR1-like: PRUPE_8G184300, PRUPE_4G010000, PRUPE_2G122000, PRUPE_2G316900, PRUPE_2G320900, PRUPE_1G245200, PRUPE_8G227900, PRUPE_7G231400, PRUPE_5G201400, PRUPE_4G026900, PRUPE_4G027000
Mixed, incl. PRA1 family protein, and Protein NDR1-like: PRUPE_2G122000, PRUPE_2G316900, PRUPE_2G320900, PRUPE_8G227900, PRUPE_4G026900
Mixed, incl. Ovate protein family, and Protein NDR1-like: PRUPE_4G010000, PRUPE_1G245200, PRUPE_7G231400, PRUPE_5G201400, PRUPE_4G027000
Mixed, incl. Mature ribosome assembly, and O-acetyltransferase activity: PRUPE_1G568400, PRUPE_8G076500, PRUPE_7G226700, PRUPE_5G165400, PRUPE_2G172200
Mixed, incl. Transcription factor DIVARICATA-like, and Sema3A PAK dependent Axon repulsion: PRUPE_8G008500, PRUPE_6G080100, PRUPE_6G146200, PRUPE_6G199500, PRUPE_6G200100, PRUPE_6G199200, PRUPE_6G212000, PRUPE_3G253000, PRUPE_3G253500, PRUPE_6G233600, PRUPE_6G061100, PRUPE_6G082200, PRUPE_6G250700, PRUPE_6G146400, PRUPE_6G211900, PRUPE_6G298000, PRUPE_2G070600, PRUPE_6G271600, PRUPE_6G199900, PRUPE_3G253200, PRUPE_2G229900, PRUPE_4G186200, PRUPE_2G245900, PRUPE_1G434000
Mixed, incl. Transcription factor DIVARICATA-like, and Sema3A PAK dependent Axon repulsion: PRUPE_6G080100, PRUPE_6G212000, PRUPE_6G061100, PRUPE_6G082200, PRUPE_6G250700, PRUPE_6G211900, PRUPE_6G298000, PRUPE_2G070600, PRUPE_6G271600, PRUPE_2G229900, PRUPE_2G245900, PRUPE_1G434000
Mixed, incl. Transcription factor DIVARICATA-like, and Sema3A PAK dependent Axon repulsion: PRUPE_6G080100, PRUPE_6G061100, PRUPE_6G082200, PRUPE_6G211900, PRUPE_6G271600, PRUPE_2G229900, PRUPE_1G434000
Mixed, incl. NAD catabolic process, and Virus X resistance protein-like, coiled-coil domain: PRUPE_8G008500, PRUPE_6G146200, PRUPE_6G199500, PRUPE_6G200100, PRUPE_6G199200, PRUPE_3G253000, PRUPE_3G253500, PRUPE_6G233600, PRUPE_6G146400, PRUPE_6G199900, PRUPE_3G253200, PRUPE_4G186200
Mixed, incl. Virus X resistance protein-like, coiled-coil domain, and UDP-glycosyltransferase family, conserved site: PRUPE_8G008500, PRUPE_6G199500, PRUPE_6G200100, PRUPE_6G199200, PRUPE_6G233600, PRUPE_6G146400, PRUPE_6G199900
Mixed, incl. GRAS domain family, and Alginate lyase: PRUPE_8G033100, PRUPE_8G033300, PRUPE_8G039100, PRUPE_8G032900, PRUPE_8G144300, PRUPE_8G166800, PRUPE_8G166900, PRUPE_8G220900, PRUPE_6G018300, PRUPE_6G161900, PRUPE_6G299200, PRUPE_5G042900, PRUPE_5G098300, PRUPE_5G136200, PRUPE_5G235100, PRUPE_4G132100, PRUPE_4G070100, PRUPE_3G106900, PRUPE_3G215600, PRUPE_3G215100, PRUPE_3G234300, PRUPE_3G234500, PRUPE_3G234400, PRUPE_3G271400, PRUPE_3G271200, PRUPE_2G073900, PRUPE_2G166800, PRUPE_2G110800, PRUPE_1G264300, PRUPE_1G268800, PRUPE_1G354400, PRUPE_1G406600, PRUPE_1G424000, PRUPE_1G473500, PRUPE_1G549500, PRUPE_8G266100, PRUPE_8G032500, PRUPE_6G299300, PRUPE_8G093800, PRUPE_7G095200, PRUPE_6G166900, PRUPE_6G208600, PRUPE_6G098600, PRUPE_4G060600, PRUPE_4G060700, PRUPE_3G215200, PRUPE_4G238500, PRUPE_3G309800, PRUPE_2G320000, PRUPE_3G121500, PRUPE_3G035100, PRUPE_3G040400, PRUPE_4G280800, PRUPE_3G263000, PRUPE_3G274600, PRUPE_1G119100, PRUPE_1G501500, PRUPE_1G237500, PRUPE_1G336000, PRUPE_1G119200
Mixed, incl. GRAS domain family, and Alginate lyase: PRUPE_8G033100, PRUPE_8G033300, PRUPE_8G032900, PRUPE_8G166800, PRUPE_6G018300, PRUPE_6G161900, PRUPE_5G042900, PRUPE_5G098300, PRUPE_5G136200, PRUPE_5G235100, PRUPE_4G132100, PRUPE_4G070100, PRUPE_3G106900, PRUPE_3G271400, PRUPE_3G271200, PRUPE_2G073900, PRUPE_2G166800, PRUPE_2G110800, PRUPE_1G268800, PRUPE_1G354400, PRUPE_1G406600, PRUPE_1G473500, PRUPE_8G266100, PRUPE_8G032500, PRUPE_8G093800, PRUPE_7G095200, PRUPE_6G208600, PRUPE_4G060700, PRUPE_4G238500, PRUPE_3G309800, PRUPE_2G320000, PRUPE_3G121500, PRUPE_3G040400, PRUPE_4G280800, PRUPE_3G263000, PRUPE_3G274600, PRUPE_1G119100, PRUPE_1G501500, PRUPE_1G237500, PRUPE_1G336000, PRUPE_1G119200
Mixed, incl. GRAS domain family, and At5g01610-like superfamily: PRUPE_8G166800, PRUPE_6G018300, PRUPE_6G161900, PRUPE_5G042900, PRUPE_5G098300, PRUPE_5G136200, PRUPE_4G132100, PRUPE_3G106900, PRUPE_3G271400, PRUPE_2G073900, PRUPE_1G268800, PRUPE_1G354400, PRUPE_1G406600, PRUPE_1G473500, PRUPE_8G266100, PRUPE_8G032500, PRUPE_6G208600, PRUPE_4G060700, PRUPE_3G309800, PRUPE_3G121500, PRUPE_3G040400, PRUPE_3G263000, PRUPE_3G274600, PRUPE_1G119100, PRUPE_1G501500, PRUPE_1G237500, PRUPE_1G119200
Mixed, incl. Protein of unknown function DUF677, and GRAS domain family: PRUPE_8G166800, PRUPE_5G098300, PRUPE_5G136200, PRUPE_3G106900, PRUPE_3G271400, PRUPE_1G354400, PRUPE_1G406600, PRUPE_1G473500, PRUPE_8G266100, PRUPE_8G032500, PRUPE_1G119100, PRUPE_1G119200
Mixed, incl. Protein of unknown function DUF677, and GRAS domain family: PRUPE_3G271400, PRUPE_1G406600, PRUPE_1G473500, PRUPE_8G266100, PRUPE_8G032500, PRUPE_1G119200
Mixed, incl. Anther wall tapetum development, and Gibberellin catabolic process: PRUPE_8G166800, PRUPE_5G098300, PRUPE_3G106900, PRUPE_1G354400, PRUPE_1G119100
Mixed, incl. Arbuscular mycorrhizal association, and At5g01610-like superfamily: PRUPE_5G042900, PRUPE_2G073900, PRUPE_1G268800, PRUPE_4G060700, PRUPE_3G309800, PRUPE_3G121500, PRUPE_3G040400, PRUPE_3G263000, PRUPE_3G274600, PRUPE_1G501500, PRUPE_1G237500
Mixed, incl. Arbuscular mycorrhizal association, and At5g01610-like superfamily: PRUPE_2G073900, PRUPE_4G060700, PRUPE_3G040400, PRUPE_3G274600, PRUPE_1G501500
Mixed, incl. Establishment of spindle orientation, and Pre-mRNA-splicing factor 38, C-terminal: PRUPE_7G191600, PRUPE_1G236900, PRUPE_8G119200, PRUPE_4G226700, PRUPE_1G125400, PRUPE_1G547900
Mixed, incl. Alginate lyase, and Class I peroxidase: PRUPE_8G033100, PRUPE_8G032900, PRUPE_5G235100, PRUPE_2G166800, PRUPE_2G110800, PRUPE_8G093800, PRUPE_7G095200, PRUPE_4G238500, PRUPE_2G320000, PRUPE_4G280800, PRUPE_1G336000
